Coenzyme A biosynthesis in Tatumella morbirosei

Class: Cofactor biosynthesis. Proteins placed by automatic annotation (unreviewed entries).

Sub-pathway: CoA from (R)-pantothenate
Step 1 of 5: pantothenate kinase (EC 2.7.1.33). Genes: coaA (HA49_21370, A0A095SYH3)
  (R)-pantothenate + ATP = (R)-4'-phosphopantothenate + ADP + H(+) [RHEA:16373]
Step 3 of 5: phosphopantothenoylcysteine decarboxylase (EC 4.1.1.36); phosphopantothenate--cysteine ligase (CTP) (EC 6.3.2.5). Genes: coaBC (HA49_01500, A0A095TS67)
  N-[(R)-4-phosphopantothenoyl]-L-cysteine + H(+) = (R)-4'-phosphopantetheine + CO2 [RHEA:16793]
  (R)-4'-phosphopantothenate + L-cysteine + CTP = N-[(R)-4-phosphopantothenoyl]-L-cysteine + CMP + diphosphate + H(+) [RHEA:19397]
Step 4 of 5: pantetheine-phosphate adenylyltransferase (EC 2.7.7.3). Genes: coaD (HA49_01475, A0A095TS63)
  (R)-4'-phosphopantetheine + ATP + H(+) = 3'-dephospho-CoA + diphosphate [RHEA:19801]
Step 5 of 5: dephospho-CoA kinase (EC 2.7.1.24). Genes: coaE (HA49_19055, A0A095T1C7)
  3'-dephospho-CoA + ATP = ADP + CoA + H(+) [RHEA:18245]
